Acetyl-CoA biosynthesis in Alloscardovia omnicolens F0580

Class: Metabolic intermediate biosynthesis. Proteins placed by automatic annotation (unreviewed entries).

Sub-pathway: acetyl-CoA from acetate
Step 1 of 2: acetate kinase (EC 2.7.2.1). Genes: ackA (HMPREF9244_01377, U1SH90)
  acetate + ATP = acetyl phosphate + ADP [RHEA:11352]
